A KEGG organism pathway
Organism: Paracoccus tegillarcae (Prokaryotes > Bacteria > Alphaproteobacteria > Paracoccus)
Derived from the reference map by orthology, which does not show that the pathway is active here.

[Reaction sequence 1]
1. Pimeloyl-[acyl-carrier protein] => 8-Amino-7-oxononanoate. Pimeloyl-[acyl-carrier protein] + L-Alanine <=> 8-Amino-7-oxononanoate + Acyl-carrier protein + CO2 (R10124, EC 2.3.1.47). Catalysed by 8-amino-7-oxononanoate synthase: CUV01_10535.
2. New starting compound: Pimeloyl-CoA => 8-Amino-7-oxononanoate. Pimeloyl-CoA + L-Alanine <=> 8-Amino-7-oxononanoate + CoA + CO2 (R03210, EC 2.3.1.47). Catalysed by 8-amino-7-oxononanoate synthase: CUV01_10535.
3. 8-Amino-7-oxononanoate => 7,8-Diaminononanoate. S-Adenosyl-L-methionine + 8-Amino-7-oxononanoate <=> S-Adenosyl-4-methylthio-2-oxobutanoate + 7,8-Diaminononanoate (R03231, EC 2.6.1.62). Catalysed by adenosylmethionine---8-amino-7-oxononanoate aminotransferase: CUV01_10545.
4. 7,8-Diaminononanoate => Dethiobiotin. ATP + 7,8-Diaminononanoate + CO2 <=> ADP + Orthophosphate + Dethiobiotin (R03182, EC 6.3.3.3). Catalysed by dethiobiotin synthetase: bioD (CUV01_10540).
5. Dethiobiotin => Biotin. Dethiobiotin + Sulfur donor + 2 S-Adenosyl-L-methionine + 2 e- + 2 H+ <=> Biotin + 2 L-Methionine + 2 5'-Deoxyadenosine (R01078, EC 2.8.1.6). Catalysed by biotin synthase: bioB (CUV01_10530).

[Reaction sequence 2 (genes listed for only part of it)]
1. Malonyl-[acyl-carrier protein] => Malonyl-[acp] methyl ester. Reaction R09543. No gene is listed for this step.
2. Malonyl-[acp] methyl ester => 3-Ketoglutaryl-[acp] methyl ester. Malonyl-[acp] methyl ester + Malonyl-[acyl-carrier protein] <=> 3-Ketoglutaryl-[acp] methyl ester + CO2 + Acyl-carrier protein (R10115, EC 2.3.1.179, 2.3.1.41). Catalysed by 3-oxoacyl-[acyl-carrier-protein] synthase I: CUV01_01960; 3-oxoacyl-[acyl-carrier-protein] synthase II: fabF (CUV01_12780).
3. 3-Ketoglutaryl-[acp] methyl ester => 3-Hydroxyglutaryl-[acp] methyl ester. 3-Ketoglutaryl-[acp] methyl ester + NADPH + H+ <=> 3-Hydroxyglutaryl-[acp] methyl ester + NADP+ (R10116, EC 1.1.1.100). Catalysed by 3-oxoacyl-[acyl-carrier protein] reductase: CUV01_03330, CUV01_07720, CUV01_15140, fabG (CUV01_18225).
4. 3-Hydroxyglutaryl-[acp] methyl ester => Enoylglutaryl-[acp] methyl ester. 3-Hydroxyglutaryl-[acp] methyl ester <=> Enoylglutaryl-[acp] methyl ester + H2O (R10117, EC 4.2.1.59). Catalysed by 3-hydroxyacyl-[acyl-carrier-protein] dehydratase: fabZ (CUV01_17110).
5. Enoylglutaryl-[acp] methyl ester => Glutaryl-[acp] methyl ester. Enoylglutaryl-[acp] methyl ester + NADPH + H+ <=> Glutaryl-[acp] methyl ester + NADP+ (R10118, EC 1.3.1.10). Catalysed by enoyl-[acyl-carrier protein] reductase I: CUV01_01965, CUV01_13615.
6. Glutaryl-[acp] methyl ester => 3-Ketopimeloyl-[acp] methyl ester. Glutaryl-[acp] methyl ester + Malonyl-[acyl-carrier protein] <=> 3-Ketopimeloyl-[acp] methyl ester + CO2 + Acyl-carrier protein (R10119, EC 2.3.1.179, 2.3.1.41). Catalysed by 3-oxoacyl-[acyl-carrier-protein] synthase I: CUV01_01960; 3-oxoacyl-[acyl-carrier-protein] synthase II: fabF.
7. 3-Ketopimeloyl-[acp] methyl ester => 3-Hydroxypimeloyl-[acp] methyl ester. 3-Ketopimeloyl-[acp] methyl ester + NADPH + H+ <=> 3-Hydroxypimeloyl-[acp] methyl ester + NADP+ (R10120, EC 1.1.1.100). Catalysed by 3-oxoacyl-[acyl-carrier protein] reductase: CUV01_03330, CUV01_07720, CUV01_15140, fabG.
8. 3-Hydroxypimeloyl-[acp] methyl ester => Enoylpimeloyl-[acp] methyl ester. 3-Hydroxypimeloyl-[acp] methyl ester <=> Enoylpimeloyl-[acp] methyl ester + H2O (R10121, EC 4.2.1.59). Catalysed by 3-hydroxyacyl-[acyl-carrier-protein] dehydratase: fabZ.
9. Enoylpimeloyl-[acp] methyl ester => Pimeloyl-[acyl-carrier protein] methyl ester. Enoylpimeloyl-[acp] methyl ester + NADPH + H+ <=> Pimeloyl-[acyl-carrier protein] methyl ester + NADP+ (R10122, EC 1.3.1.10). Catalysed by enoyl-[acyl-carrier protein] reductase I: CUV01_01965, CUV01_13615.
10. Pimeloyl-[acyl-carrier protein] methyl ester => Pimeloyl-[acyl-carrier protein]. Reaction R09725. No gene is listed for this step.

[Further reactions]
* 8-Amino-7-(carboxyamino)nonanoate => Dethiobiotin. 8-Amino-7-(carboxyamino)nonanoate + ATP <=> Dethiobiotin + ADP + Orthophosphate (R12934, EC 6.3.3.3). Catalysed by dethiobiotin synthetase: bioD.
* Biotin => Biotinyl-5'-AMP. ATP + Biotin <=> Diphosphate + Biotinyl-5'-AMP (R01074, EC 6.3.4.15). Catalysed by BirA family transcriptional regulator, biotin operon repressor / biotin---[acetyl-CoA-carboxylase] ligase: CUV01_17995.
* Biotinyl-5'-AMP => Holo-[carboxylase]. Biotinyl-5'-AMP + Apo-[carboxylase] <=> AMP + Holo-[carboxylase] (R05145, EC 6.3.4.15). Catalysed by BirA family transcriptional regulator, biotin operon repressor / biotin---[acetyl-CoA-carboxylase] ligase: CUV01_17995.

The pathway described above: Biotin metabolism - Paracoccus tegillarcae
KEGG pathway paro00780
Class: Metabolism > Metabolism of cofactors and vitamins

[Modules complete in this genome]
* Biotin biosynthesis, pimeloyl-ACP/CoA => biotin (M00123)
